Glutathione metabolism in Carpinus fangiana

Class: Sulfur metabolism. Proteins placed by automatic annotation (unreviewed entries).

Member: glutathione gamma-glutamate hydrolase (EC 3.4.19.13); gamma-glutamyltransferase (EC 2.3.2.2). Genes: FH972_003150 (A0A5N6QKF0)
  glutathione + H2O = L-cysteinylglycine + L-glutamate [RHEA:28807]
  an N-terminal (5-L-glutamyl)-[peptide] + an alpha-amino acid = 5-L-glutamyl amino acid + an N-terminal L-alpha-aminoacyl-[peptide] [RHEA:23904]
  an S-substituted glutathione + H2O = an S-substituted L-cysteinylglycine + L-glutamate [RHEA:59468]
Member: glutathione gamma-glutamate hydrolase (EC 3.4.19.13); gamma-glutamyltransferase (EC 2.3.2.2). Genes: FH972_002732 (A0A5N6QHM9)
  an S-substituted glutathione + H2O = an S-substituted L-cysteinylglycine + L-glutamate [RHEA:59468]
  an N-terminal (5-L-glutamyl)-[peptide] + an alpha-amino acid = 5-L-glutamyl amino acid + an N-terminal L-alpha-aminoacyl-[peptide] [RHEA:23904]
  glutathione + H2O = L-cysteinylglycine + L-glutamate [RHEA:28807]
